Organism: Octadecabacter arcticus 238. Proteins placed by automatic annotation (unreviewed entries).

Sub-pathway: FMN from riboflavin (ATP route)
Step 1 of 1: riboflavin kinase (EC 2.7.1.26); FAD synthase (EC 2.7.7.2). Genes: ribF (OA238_c32480, M9RM17)
  riboflavin + ATP = FMN + ADP + H(+) [RHEA:14357]
  FMN + ATP + H(+) = FAD + diphosphate [RHEA:17237]

Pathway: FMN biosynthesis (cofactor biosynthesis) in Octadecabacter arcticus 238.
